Tricarboxylic acid cycle in Colletotrichum musicola

Class: Carbohydrate metabolism. Proteins placed by automatic annotation (unreviewed entries).

Sub-pathway: succinate from succinyl-CoA (ligase route)
Step 1 of 1: succinate--CoA ligase (ADP-forming) (EC 6.2.1.5). Genes: CMUS01_11664 (A0A8H6JVX2), CMUS01_05506 (A0A8H6KR73)
  succinate + ATP + CoA = succinyl-CoA + ADP + phosphate [RHEA:17661]

Sub-pathway: fumarate from succinate (eukaryal route)
Step 1 of 1: succinate dehydrogenase (EC 1.3.5.1). Genes: CMUS01_04883 (A0A8H6KVA6), CMUS01_03045 (A0A8H6U766)
  a quinone + succinate = fumarate + a quinol [RHEA:40523]

Not placed at a step:
Other members. Genes: CMUS01_06700 (A0A8H6KK32)
